Protein homeostasis > ubiquitin-proteasome system > 26S proteasome > 19S regulatory particle > lid subcomplex > regulatory component *(RPN7)
Solanum tuberosum, MapMan bin assignment (Mercator4 v7, UniTato)

Identifier: 19.2.5.2.2.4
Parent bin: Protein homeostasis > ubiquitin-proteasome system > 26S proteasome > 19S regulatory particle > lid subcomplex

Genes assigned to this bin (1):
- Soltu.DM.07G005010
